Amino acid metabolism > biosynthesis > glutamate family > histidine > imidazoleglycerol-phosphate synthase
Prasinoderma coloniale, MapMan bin assignment (PLAZA 5.0)

Identifier: 4.1.1.2.5
Parent bin: Amino acid metabolism > biosynthesis > glutamate family > histidine

Genes assigned to this bin (1):
- PRCOL_00006765
